(R)-pantothenate biosynthesis in Bacillus gaemokensis

Class: Cofactor biosynthesis. Proteins placed by automatic annotation (unreviewed entries).

Sub-pathway: (R)-pantoate from 3-methyl-2-oxobutanoate
Step 1 of 2: 3-methyl-2-oxobutanoate hydroxymethyltransferase (EC 2.1.2.11). Genes: panB (BAGA_16565, A0A073K8D0)
  (6R)-5,10-methylene-5,6,7,8-tetrahydrofolate + 3-methyl-2-oxobutanoate + H2O = 2-dehydropantoate + (6S)-5,6,7,8-tetrahydrofolate [RHEA:11824]
Step 2 of 2: 2-dehydropantoate 2-reductase (EC 1.1.1.169). Genes: BAGA_01020 (A0A073KF05), BAGA_14755 (A0A073KKW1)
  (R)-pantoate + NADP(+) = 2-dehydropantoate + NADPH + H(+) [RHEA:16233]

Sub-pathway: beta-alanine from L-aspartate
Step 1 of 1: aspartate 1-decarboxylase (EC 4.1.1.11). Genes: panD (BAGA_16555, A0A073K825)
  L-aspartate + H(+) = beta-alanine + CO2 [RHEA:19497]

Sub-pathway: (R)-pantothenate from (R)-pantoate and beta-alanine
Step 1 of 1: pantoate--beta-alanine ligase (AMP-forming) (EC 6.3.2.1). Genes: panC (BAGA_16560, A0A073K840)
  (R)-pantoate + beta-alanine + ATP = (R)-pantothenate + AMP + diphosphate + H(+) [RHEA:10912]
